Selenocysteinyl-tRNA(Sec) biosynthesis in Clostridioides difficile 630

Class: Aminoacyl-tRNA biosynthesis. Proteins placed by automatic annotation (unreviewed entries).

Sub-pathway: L-seryl-tRNA(Sec) from L-serine and tRNA(Sec)
Step 1 of 1: serine--tRNA ligase (EC 6.1.1.11). Genes: serS1A (CD630_28400, Q183S4)
  tRNA(Ser) + L-serine + ATP = L-seryl-tRNA(Ser) + AMP + diphosphate + H(+) [RHEA:12292]
  tRNA(Sec) + L-serine + ATP = L-seryl-tRNA(Sec) + AMP + diphosphate + H(+) [RHEA:42580]
Step 1 of 1: serine--tRNA ligase (EC 6.1.1.11). Genes: serS1 (CD630_00140, Q18C97)
  tRNA(Sec) + L-serine + ATP = L-seryl-tRNA(Sec) + AMP + diphosphate + H(+) [RHEA:42580]
  tRNA(Ser) + L-serine + ATP = L-seryl-tRNA(Ser) + AMP + diphosphate + H(+) [RHEA:12292]

Sub-pathway: selenocysteinyl-tRNA(Sec) from L-seryl-tRNA(Sec) (bacterial route)
Step 1 of 1: L-seryl-tRNA(Sec) selenium transferase (EC 2.9.1.1). Genes: selA (CD630_24950, Q182I2)
  L-seryl-tRNA(Sec) + selenophosphate + H(+) = L-selenocysteinyl-tRNA(Sec) + phosphate [RHEA:22728]
